# RNA processing > messenger ribonucleoparticle (mRNP) export > TREX/THO mRNP trafficking complex > THO subcomplex

Organism: Helianthus annuus
Source: MapMan bin assignment (PLAZA 5.0)

RNA processing > messenger ribonucleoparticle (mRNP) export > TREX/THO mRNP trafficking complex > THO subcomplex > component THOC1/HPR1 (1):
HanXRQChr02g0048711

RNA processing > messenger ribonucleoparticle (mRNP) export > TREX/THO mRNP trafficking complex > THO subcomplex > component THOC2/Tho2 (1):
- HanXRQChr12g0381871

RNA processing > messenger ribonucleoparticle (mRNP) export > TREX/THO mRNP trafficking complex > THO subcomplex > component THOC3/Tex1 (1):
HanXRQChr08g0232911

RNA processing > messenger ribonucleoparticle (mRNP) export > TREX/THO mRNP trafficking complex > THO subcomplex > component THOC5 (1):
HanXRQChr02g0039511

RNA processing > messenger ribonucleoparticle (mRNP) export > TREX/THO mRNP trafficking complex > THO subcomplex > component THOC6 (1):
HanXRQChr10g0319491

RNA processing > messenger ribonucleoparticle (mRNP) export > TREX/THO mRNP trafficking complex > THO subcomplex > component THOC7 (1):
HanXRQChr01g0020751

Identifier: 16.10.1.1
Parent bin: RNA processing > messenger ribonucleoparticle (mRNP) export > TREX/THO mRNP trafficking complex
Child terms with annotated genes: RNA processing > messenger ribonucleoparticle (mRNP) export > TREX/THO mRNP trafficking complex > THO subcomplex > component THOC1/HPR1 (1); RNA processing > messenger ribonucleoparticle (mRNP) export > TREX/THO mRNP trafficking complex > THO subcomplex > component THOC2/Tho2 (1); RNA processing > messenger ribonucleoparticle (mRNP) export > TREX/THO mRNP trafficking complex > THO subcomplex > component THOC3/Tex1 (1); RNA processing > messenger ribonucleoparticle (mRNP) export > TREX/THO mRNP trafficking complex > THO subcomplex > component THOC5 (1); RNA processing > messenger ribonucleoparticle (mRNP) export > TREX/THO mRNP trafficking complex > THO subcomplex > component THOC6 (1); RNA processing > messenger ribonucleoparticle (mRNP) export > TREX/THO mRNP trafficking complex > THO subcomplex > component THOC7 (1)
